Glycine, serine and threonine metabolism - Lelliottia amnigena
KEGG pathway laz00260
Organism: Lelliottia amnigena (Prokaryotes > Bacteria > Enterobacteria > Lelliottia)
Projected from a reference pathway through KEGG orthologs, so not all of it need apply to this organism.
Class: Metabolism > Amino acid metabolism

Threonine biosynthesis, aspartate => homoserine => threonine (module M00018, complete in this genome)
1) L-Aspartate => 4-Phospho-L-aspartate. ATP + L-Aspartate <=> ADP + 4-Phospho-L-aspartate (R00480, EC 2.7.2.4). Catalysed by aspartate kinase: A8A57_01370; bifunctional aspartokinase / homoserine dehydrogenase 1: A8A57_03255; bifunctional aspartokinase / homoserine dehydrogenase 2: metL (A8A57_21030).
2) 4-Phospho-L-aspartate => L-Aspartate 4-semialdehyde. L-Aspartate 4-semialdehyde + Orthophosphate + NADP+ <=> 4-Phospho-L-aspartate + NADPH + H+ (R02291, EC 1.2.1.11). Catalysed by aspartate-semialdehyde dehydrogenase: A8A57_19985.
3) L-Aspartate 4-semialdehyde <=> L-Homoserine. L-Homoserine + NAD+ <=> L-Aspartate 4-semialdehyde + NADH + H+ (R01773, EC 1.1.1.3). Catalysed by bifunctional aspartokinase / homoserine dehydrogenase 1: A8A57_03255; bifunctional aspartokinase / homoserine dehydrogenase 2: metL. Alternatively: L-Homoserine + NADP+ <=> L-Aspartate 4-semialdehyde + NADPH + H+ (R01775, EC 1.1.1.3). Catalysed by bifunctional aspartokinase / homoserine dehydrogenase 1: A8A57_03255; bifunctional aspartokinase / homoserine dehydrogenase 2: metL.
4) L-Homoserine => O-Phospho-L-homoserine. ATP + L-Homoserine <=> ADP + O-Phospho-L-homoserine (R01771, EC 2.7.1.39). Catalysed by homoserine kinase: A8A57_03260.
5) O-Phospho-L-homoserine => L-Threonine. O-Phospho-L-homoserine + H2O <=> L-Threonine + Orthophosphate (R01466, EC 4.2.3.1). Catalysed by threonine synthase: A8A57_03265.

Serine biosynthesis, glycerate-3P => serine (module M00020, complete in this genome)
1) 3-Phospho-D-glycerate <=> 3-Phosphonooxypyruvate. 3-Phospho-D-glycerate + NAD+ <=> 3-Phosphonooxypyruvate + NADH + H+ (R01513, EC 1.1.1.95). Catalysed by D-3-phosphoglycerate dehydrogenase / 2-oxoglutarate reductase: A8A57_17280.
2) 3-Phosphonooxypyruvate <=> O-Phospho-L-serine. O-Phospho-L-serine + 2-Oxoglutarate <=> 3-Phosphonooxypyruvate + L-Glutamate (R04173, EC 2.6.1.52). Catalysed by phosphoserine aminotransferase: A8A57_07675.
3) O-Phospho-L-serine => L-Serine. O-Phospho-L-serine + H2O <=> L-Serine + Orthophosphate (R00582, EC 3.1.3.3). Catalysed by phosphoserine phosphatase: A8A57_03170.

Betaine biosynthesis, choline => betaine (module M00555, complete in this genome)
1) Choline => Betaine aldehyde. Choline + Acceptor <=> Betaine aldehyde + Reduced acceptor (R01025, EC 1.1.99.1). Catalysed by choline dehydrogenase: A8A57_05825.
2) Betaine aldehyde => Betaine. Betaine aldehyde + NAD+ + H2O <=> Betaine + NADH + 2 H+ (R02565, EC 1.2.1.8). Catalysed by betaine-aldehyde dehydrogenase: A8A57_05830. Alternatively: Betaine aldehyde + NADP+ + H2O <=> Betaine + NADPH + 2 H+ (R02566, EC 1.2.1.8). Catalysed by betaine-aldehyde dehydrogenase: A8A57_05830.

Glycine cleavage system (module M00621, complete in this genome)
1) Glycine + Lipoylprotein <=> [Protein]-S8-aminomethyldihydrolipoyllysine + CO2 (R03425, EC 1.4.4.2). Catalysed by glycine cleavage system P protein (glycine dehydrogenase): A8A57_17230.
2) [Protein]-S8-aminomethyldihydrolipoyllysine + Tetrahydrofolate <=> Dihydrolipoylprotein + 5,10-Methylenetetrahydrofolate + Ammonia (R04125, EC 2.1.2.10). Catalysed by glycine cleavage system T protein (aminomethyltransferase): A8A57_17240.
3) Dihydrolipoylprotein => Lipoylprotein. Dihydrolipoylprotein + NAD+ <=> Lipoylprotein + NADH + H+ (R03815, EC 1.8.1.4). Catalysed by dihydrolipoyl dehydrogenase: A8A57_03790.
4) From the substrate of step 2: Glycine + Tetrahydrofolate => Ammonia + 5,10-Methylenetetrahydrofolate. Glycine + Tetrahydrofolate + NAD+ <=> 5,10-Methylenetetrahydrofolate + Ammonia + CO2 + NADH + H+ (R01221, EC 1.4.1.27). Catalysed by glycine cleavage system P protein (glycine dehydrogenase): A8A57_17230; dihydrolipoyl dehydrogenase: A8A57_03790; glycine cleavage system T protein (aminomethyltransferase): A8A57_17240; glycine cleavage system H protein: A8A57_17235.

Further reactions
* L-Aspartate 4-semialdehyde => L-2,4-Diaminobutanoate. L-Glutamate + L-Aspartate 4-semialdehyde <=> 2-Oxoglutarate + L-2,4-Diaminobutanoate (R06977, EC 2.6.1.76). Catalysed by diaminobutyrate-2-oxoglutarate transaminase: A8A57_14125.
* Glycine <=> L-Serine. 5,10-Methylenetetrahydrofolate + Glycine + H2O <=> Tetrahydrofolate + L-Serine (R00945, EC 2.1.2.1). Catalysed by glycine hydroxymethyltransferase: A8A57_15670.
* L-Serine => Pyruvate. L-Serine <=> Pyruvate + Ammonia (R00220, EC 4.3.1.17, 4.3.1.19). Catalysed by L-serine dehydratase: A8A57_12390, A8A57_16850; threonine dehydratase: A8A57_18465, A8A57_20880.
* L-2,4-Diaminobutanoate => 1,3-Diaminopropane. L-2,4-Diaminobutanoate <=> 1,3-Diaminopropane + CO2 (R07650, EC 4.1.1.86). Catalysed by L-2,4-diaminobutyrate decarboxylase: A8A57_14130.
* L-Threonine <=> Glycine. L-Threonine <=> Glycine + Acetaldehyde (R00751, EC 4.1.2.48). Catalysed by threonine aldolase: A8A57_07480.
* Glycine <=> L-2-Amino-3-oxobutanoic acid. Acetyl-CoA + Glycine <=> CoA + L-2-Amino-3-oxobutanoic acid (R00371, EC 2.3.1.29). Catalysed by glycine C-acetyltransferase: A8A57_00730.
* Aminoacetone => Methylglyoxal. Aminoacetone + H2O + Oxygen <=> Methylglyoxal + Ammonia + Hydrogen peroxide (R02529, EC 1.4.3.21). Catalysed by primary-amine oxidase: A8A57_10295.
* Glycine <=> L-Allothreonine. L-Allothreonine <=> Glycine + Acetaldehyde (R06171, EC 4.1.2.48). Catalysed by threonine aldolase: A8A57_07480.
* L-Allothreonine => L-2-Amino-3-oxobutanoic acid. L-Allothreonine + NADP+ <=> L-2-Amino-3-oxobutanoic acid + NADPH + H+ (R10851, EC 1.1.1.381). Catalysed by 3-hydroxy acid dehydrogenase / malonic semialdehyde reductase: A8A57_09945.
* L-Threonine => 2-Oxobutanoate. L-Threonine <=> 2-Oxobutanoate + Ammonia (R00996, EC 4.3.1.19). Catalysed by threonine dehydratase: A8A57_18465, A8A57_20880.
* L-Threonine => L-2-Amino-3-oxobutanoic acid. L-Threonine + NAD+ <=> L-2-Amino-3-oxobutanoic acid + NADH + H+ (R01465, EC 1.1.1.103). Catalysed by threonine 3-dehydrogenase: A8A57_00735.
* L-Serine <=> D-Serine (R00589, EC 5.1.1.10). Catalysed by amino-acid racemase: A8A57_17050.
* D-Serine <=> Pyruvate. D-Serine <=> Pyruvate + Ammonia (R00221, EC 4.3.1.18). Catalysed by D-serine dehydratase: A8A57_00335.
* L-Serine => Phosphatidylserine. CDP-diacylglycerol + L-Serine <=> CMP + Phosphatidylserine (R01800, EC 2.7.8.8). Catalysed by CDP-diacylglycerol---serine O-phosphatidyltransferase: pssA (A8A57_15835).
* L-Serine => L-Tryptophan. L-Serine + Indoleglycerol phosphate <=> L-Tryptophan + D-Glyceraldehyde 3-phosphate + H2O (R02722, EC 4.2.1.20). Catalysed by tryptophan synthase alpha chain: A8A57_11855; tryptophan synthase beta chain: A8A57_11850.
* D-Glycerate <=> Hydroxypyruvate. D-Glycerate + NAD+ <=> Hydroxypyruvate + NADH + H+ (R01388, EC 1.1.1.81). Catalysed by glyoxylate/hydroxypyruvate/2-ketogluconate reductase: A8A57_01040; glyoxylate/hydroxypyruvate reductase: A8A57_08125.
* D-Glycerate <=> Hydroxypyruvate. D-Glycerate + NADP+ <=> Hydroxypyruvate + NADPH + H+ (R01392, EC 1.1.1.79, 1.1.1.81). Catalysed by glyoxylate/hydroxypyruvate/2-ketogluconate reductase: A8A57_01040; glyoxylate/hydroxypyruvate reductase: A8A57_08125.
* D-Glycerate => 2-Phospho-D-glycerate. D-Glycerate + ATP <=> 2-Phospho-D-glycerate + ADP (R08572, EC 2.7.1.165). Catalysed by glycerate 2-kinase: A8A57_16795, A8A57_18490.
* 2-Phospho-D-glycerate <=> 3-Phospho-D-glycerate (R01518, EC 5.4.2.11, 5.4.2.12). Catalysed by 2,3-bisphosphoglycerate-dependent phosphoglycerate mutase: gpmA (A8A57_06660); 2,3-bisphosphoglycerate-independent phosphoglycerate mutase: A8A57_00755; 2,3-bisphosphoglycerate-dependent phosphoglycerate mutase: A8A57_03215.

Modules complete in this genome
* Serine biosynthesis, glycerate-3P => serine (M00020)
* Threonine biosynthesis, aspartate => homoserine => threonine (M00018)
* Betaine biosynthesis, choline => betaine (M00555)
* Glycine cleavage system (M00621)
